Organism: Petunia axillaris
Source: MapMan bin assignment (PLAZA 5.0)

Genes assigned to this bin (10):
Peaxi162Scf00003g01629, Peaxi162Scf00016g01744, Peaxi162Scf00079g01415, Peaxi162Scf00162g00213, Peaxi162Scf00203g01318, Peaxi162Scf00566g00218, Peaxi162Scf00595g00310, Peaxi162Scf00929g00412, Peaxi162Scf00964g00153, Peaxi162Scf01398g00012

MapMan bin: RNA processing > mRNA sequestration > mRNA-binding regulatory factor (RBP45/47)
Identifier: 16.8.4
Parent bin: RNA processing > mRNA sequestration
